Organism: Lutimaribacter pacificus. Proteins placed by automatic annotation (unreviewed entries).

Sub-pathway: L-lysine from L-alpha-aminoadipate (fungal route)
Step 3 of 3: saccharopine dehydrogenase (NAD(+), L-lysine-forming) (EC 1.5.1.7). Genes: SAMN05444142_101157 (A0A1H0CT62)
  L-saccharopine + NAD(+) + H2O = L-lysine + 2-oxoglutarate + NADH + H(+) [RHEA:12440]

Pathway: L-lysine biosynthesis via AAA pathway (amino-acid biosynthesis) in Lutimaribacter pacificus.
